L-threonine degradation via oxydo-reductase pathway in Nonomuraea fuscirosea

Class: Amino-acid degradation. Proteins placed by automatic annotation (unreviewed entries).

Sub-pathway: glycine from L-threonine
Step 1 of 2: L-threonine 3-dehydrogenase (EC 1.1.1.103). Genes: tdh (B0I32_12776, A0A2T0M7M6)
  L-threonine + NAD(+) = (2S)-2-amino-3-oxobutanoate + NADH + H(+) [RHEA:13161]
Step 2 of 2: glycine C-acetyltransferase (EC 2.3.1.29). Genes: kbl (B0I32_12775, A0A2T0M7U9)
  glycine + acetyl-CoA = (2S)-2-amino-3-oxobutanoate + CoA [RHEA:20736]
